Tetrahydrofolate interconversion in Sporobacter termitidis DSM 10068

Class: One-carbon metabolism. Proteins placed by automatic annotation (unreviewed entries).

Member: glycine hydroxymethyltransferase (EC 2.1.2.1). Genes: glyA (SAMN02745823_01496, A0A1M5WZL2)
  (6R)-5,10-methylene-5,6,7,8-tetrahydrofolate + glycine + H2O = (6S)-5,6,7,8-tetrahydrofolate + L-serine [RHEA:15481]
Member: methylenetetrahydrofolate reductase (NADH) (EC 1.5.1.54); methylenetetrahydrofolate reductase [NAD(P)H] (EC 1.5.1.20). Genes: SAMN02745823_00047 (A0A1M5TDP2), SAMN02745823_02192 (A0A1M5Y3D8)
  (6S)-5-methyl-5,6,7,8-tetrahydrofolate + NAD(+) = (6R)-5,10-methylene-5,6,7,8-tetrahydrofolate + NADH + H(+) [RHEA:19821]
Member: formate--tetrahydrofolate ligase (EC 6.3.4.3). Genes: fhs (SAMN02745823_00046, A0A1M5TEM9)
  (6S)-5,6,7,8-tetrahydrofolate + formate + ATP = (6R)-10-formyltetrahydrofolate + ADP + phosphate [RHEA:20221]
Member: methylenetetrahydrofolate dehydrogenase (NADP(+)) (EC 1.5.1.5); methenyltetrahydrofolate cyclohydrolase (EC 3.5.4.9). Genes: folD (SAMN02745823_00044, A0A1M5TD65)
  (6R)-5,10-methylene-5,6,7,8-tetrahydrofolate + NADP(+) = (6R)-5,10-methenyltetrahydrofolate + NADPH [RHEA:22812]
  (6R)-5,10-methenyltetrahydrofolate + H2O = (6R)-10-formyltetrahydrofolate + H(+) [RHEA:23700]
